Organism: Deinococcus arboris. Proteins placed by automatic annotation (unreviewed entries).

Sub-pathway: pyridoxal 5'-phosphate from pyridoxal
Step 1 of 1: pyridoxal kinase (EC 2.7.1.35). Genes: pdxY (GO986_03745, A0A7C9HQ38)
  pyridoxal + ATP = pyridoxal 5'-phosphate + ADP + H(+) [RHEA:10224]

Sub-pathway: pyridoxal 5'-phosphate from pyridoxine 5'-phosphate
Step 1 of 1: pyridoxal 5'-phosphate synthase (EC 1.4.3.5). Genes: pdxH (GO986_05035, A0A7C9M774)
  pyridoxine 5'-phosphate + O2 = pyridoxal 5'-phosphate + H2O2 [RHEA:15149]
  pyridoxamine 5'-phosphate + O2 + H2O = pyridoxal 5'-phosphate + H2O2 + NH4(+) [RHEA:15817]

Pathway: pyridoxal 5'-phosphate salvage (cofactor metabolism) in Deinococcus arboris.
